Pathway: Pentose phosphate pathway - Christiangramia sp. OXR-203
KEGG pathway chrn00030
Organism: Christiangramia sp. OXR-203 (Prokaryotes > Bacteria > Bacteroidota > Christiangramia)
Derived from the reference map by orthology, which does not show that the pathway is active here.
Only part of this genome's gene assignments is listed here.
Class: Metabolism > Carbohydrate metabolism

Reactions
- Sedoheptulose 7-phosphate + D-Glyceraldehyde 3-phosphate <=> D-Erythrose 4-phosphate + D-Fructose 6-phosphate (R08575, EC 2.2.1.2). Catalysed by transaldolase: fsa (T8I65_04725).
- D-Fructose 1,6-bisphosphate <=> D-Glyceraldehyde 3-phosphate. D-Fructose 1,6-bisphosphate <=> Glycerone phosphate + D-Glyceraldehyde 3-phosphate (R01068, EC 4.1.2.13). Catalysed by fructose-bisphosphate aldolase, class II: fbaA (T8I65_12740).
